Organism: Pisum sativum
Source: MapMan bin assignment (PLAZA 5.0)

Genes assigned to this bin (1):
- Psat7g184520

MapMan bin: Cytoskeleton organisation > microfilament network > actin organisation > regulator protein (CAP1)
Identifier: 20.2.3.2
Parent bin: Cytoskeleton organisation > microfilament network > actin organisation
